matairesinol biosynthesis

Organism: Solanum tuberosum
Source: PotatoCyc table of 20230103 (computationally predicted pathway/genome database)

Reactions in order:
1. 2 coniferyl alcohol + hydrogen peroxide => 2 coniferyl alcohol radical + 2 H2O (EC 1.11.1.7; RXN-17352)
   no enzyme is linked to this step in the database
2. 4 coniferyl alcohol + dioxygen => 4 coniferyl alcohol radical + 2 H2O (EC 1.10.3.2; RXN-17351)
   no enzyme is linked to this step in the database
3. 2 coniferyl alcohol radical => (+)-pinoresinol (EC 1.10.3.-; RXN-8677)
   enzyme: (+)-pinoresinol-forming dirigent protein, encoded by Soltu.DM.08G028530, Soltu.DM.08G028540
   follows step 1
4. H+ + (+)-pinoresinol + NADPH => (+)-lariciresinol + NADP+ (EC 1.23.1.1; RXN-8678)
   enzyme: (+)-pinoresinol reductase, encoded by Soltu.DM.06G019160, Soltu.DM.06G019170
5. (+)-lariciresinol + NADPH + H+ => (-)-secoisolariciresinol + NADP+ (EC 1.23.1.2; RXN-8679)
   enzyme: (+)-lariciresinol reductase, encoded by Soltu.DM.06G019170
6. (-)-secoisolariciresinol + NAD+ => H+ + (3R,4R)-3,4-bis(4-hydroxy-3-methoxybenzyl)tetrahydro-2-furanol + NADH (EC 1.1.1; RXN-8680)
   enzyme: enzyme, encoded by Soltu.DM.10G025180, Soltu.DM.12G007450, Soltu.DM.12G008150
7. (3R,4R)-3,4-bis(4-hydroxy-3-methoxybenzyl)tetrahydro-2-furanol + NAD+ => H+ + (-)-matairesinol + NADH (EC 1.1.1.-; RXN-8681)
   enzyme: enzyme, encoded by Soltu.DM.10G025180, Soltu.DM.12G007450, Soltu.DM.12G008150
8. 2 coniferyl alcohol radical => (-)-pinoresinol (RXN-17353)
   no enzyme is linked to this step in the database
   follows step 2, 1
9. (-)-pinoresinol + NADPH + H+ => (-)-lariciresinol + NADP+ (EC 1.23.1.3; RXN-8683)
   no enzyme is linked to this step in the database
10. (-)-lariciresinol + NADPH + H+ => (+)-secoisolariciresinol + NADP+ (EC 1.23.1.4; RXN-8684)
   enzyme: (-)-lariciresinol reductase, encoded by Soltu.DM.06G019160

Genes (7): Soltu.DM.08G028530, Soltu.DM.08G028540, Soltu.DM.06G019160, Soltu.DM.06G019170, Soltu.DM.10G025180, Soltu.DM.12G007450, Soltu.DM.12G008150

Identifier: PWY-5466
Pathway class: Lignan Biosynthesis
Linked pathways: (+)-pinoresinol -> sesamin biosynthesis; coniferyl alcohol -> phenylpropanoid biosynthesis
Evidence in the reference record: computational

Summary (from the reference record of this pathway):
General background: Lignans are a group of dimeric and/or oligomeric plant natural compounds of phenylpropanoid origin. They represent a structurally highly diverse compound class that is characterized by a 8,8'-linkage found in the C6-C3 dimers of coniferyl alcohol or other cinnamoyl alcohols although other interunit linkages (e.g. 8-5', 8-O-4) may also occur. Lignans and lignins are biosynthesized in two major branches which descend from the phenylpropanoid pathway. During the conquest of land this pathway has been substantially advanced with consequences for derivative biosyntheses such as for lignins/lignans, hydrolyzable and condensed tannins and flavonoids. Lignans are widespread among the plant kingdom but have not been found in aquatic plants such as algae indicating their crucial contribution to adaptation and fitness of terrestrial plants [PMID 11423139]. The structural biopolymers lignins and lignans accomplish different tasks in plants, lignins are involved in structural support and lignans have been attributed to protection and defense as their primary physiological functions. Taken together lignins and lignans count for about 30% of carbon in vascular plants. Beside their recognized functions as defense compounds in plants some lignans have attracted the attention of scientists because of their application in medicine and human health. Lignans possess most effective health protective and curative properties and have been employed as antioxidants [PMID 14995053], anti-carcinogenic agents [PMID 10800470] [PMID 16311631] and phytoestrogens [PMID 15377220]. Lignans can be subdivided into several structural subfamilies. The matairesinol pathway is an excellent example for a pathway that not only contains several types of lignans but also gives rise to other lignan subfamilies. (+)-pinoresinol (a furofuran) is sequentially converted to (+)-lariciresinol (a benzylaryltetrahydrofuran), (-)-secoisolariciresinol (a dibenzylbutane) and (-)-matairesinol (a dibenzylbutyrolactone) which is an intermediate in the biosynthetic route towards podophyllotoxin (an aryltetrahydronaphthalene) (compare 6-methoxypodophyllotoxin biosynthesis). About the pathway: Most lignans are optically active which results from the stereo-specific linkage that builds the various dimers. The unique protein that mediates the regio- and stereospecificity of bimolecular phenoxy radical coupling to generate oligomeric lignans and polymeric lignins has been identified and characterized [PMID 8994027]. It could be demonstrated that this protein forms a multigene family in plants [PMID 12359517] which are not limited to the formation of lignans but has been found to be involved in other biosyntheses of various phenolics employing corresponding radicals. The protein named 'dirigent protein' (DP) does not express any catalytic activity and serves only to bind and orientate the coniferyl alcohol-derived free radicals [PMID 10859176] [PMID 16023845]. The first step of the biosynthesis therefore includes two proteins, one enzyme which may be a unspecific oxidase and/or laccase and the dirigent protein mediating the radical-radical coupling with two coniferyl alcohol radical substrates [PMID 12135368] [PMID 14992596]. Two distinct enzyme classes of (+)-pinoresinol/(+)-lariciresinol reductase (PLR) have been identified that catalyze the second step in the matairesinol biosynthesis. Those enzymes are bifunctional and catalyze the enantioselective reduction of (+)-pinoresinol and (+)-lariciresinol towards (-)-secoisolaricinol as discovered in Forsythia [PMID 8910615] - left branch of the pathway- or engenders the formation of the opposite enantiomer (+)-secoisolariciresinol from (-)-pinoresinol and (-)-lariciresinol intermediates as demonstrated in western red cedar [PMID 9872995] - right branch of the pathway. Those enantiospecific enzymes have also been found in different species of the same genus [PMID 15949826]. Another bifunctional enzyme, i.e. (-)-secoisolariciresinol dehydrogenase (SDH) affords the formation of (-)-matairesinol [PMID 2037574] via the stable intermediate (-)-lactol [PMID 11278426]. The reaction mechanism was investigated in detail by means of the crystallized protein and it was shown that a catalytic triad with a strictly conserved tyrosine residue [PMID 15653677] was essential for catalytic activity [PMID 16493463].
